Regulon: BGIOSGA028724 targets
Species: Oryza sativa Indica Group
Database: PlantRegMap
Method: promoter scan with the factor's binding motif, no further support

Genes with the motif in their promoter (273):
BGIOSGA008216 BGIOSGA003186 BGIOSGA015572 BGIOSGA006251 BGIOSGA035733 BGIOSGA031268 BGIOSGA003231 BGIOSGA002230 BGIOSGA035831 BGIOSGA002073 BGIOSGA037705 BGIOSGA016861 BGIOSGA033574 BGIOSGA008274 BGIOSGA001994 BGIOSGA033247 BGIOSGA031974 BGIOSGA035872 BGIOSGA034092 BGIOSGA012817 BGIOSGA015705 BGIOSGA015316 BGIOSGA024291 BGIOSGA030902 BGIOSGA023125
BGIOSGA031113 BGIOSGA000201 BGIOSGA033301 BGIOSGA016495 BGIOSGA014526 BGIOSGA038460 BGIOSGA009252 BGIOSGA028242 BGIOSGA020537 BGIOSGA014219 BGIOSGA026801 BGIOSGA028690 BGIOSGA021556 BGIOSGA038132 BGIOSGA040607 BGIOSGA031946 BGIOSGA018579 BGIOSGA028595 BGIOSGA039772 BGIOSGA032405 BGIOSGA007842 BGIOSGA000204 BGIOSGA001242 BGIOSGA021268 BGIOSGA007759
BGIOSGA030890 BGIOSGA008201 BGIOSGA011532 BGIOSGA011658 BGIOSGA035396 BGIOSGA019403 BGIOSGA020576 BGIOSGA014026 BGIOSGA004927 BGIOSGA011766 BGIOSGA022581 BGIOSGA039017 BGIOSGA034488 BGIOSGA018639 BGIOSGA028593 BGIOSGA003594 BGIOSGA024591 BGIOSGA000221 BGIOSGA006685 BGIOSGA022880 BGIOSGA039281 BGIOSGA017081 BGIOSGA031310 BGIOSGA004595 BGIOSGA013711
BGIOSGA023429 BGIOSGA030129 BGIOSGA023354 BGIOSGA033368 BGIOSGA019373 BGIOSGA024700 BGIOSGA002752 BGIOSGA037789 BGIOSGA003846 BGIOSGA040631 BGIOSGA017041 BGIOSGA033671 BGIOSGA033337 BGIOSGA018760 BGIOSGA039121 BGIOSGA035597 BGIOSGA030605 BGIOSGA018658 BGIOSGA017992 BGIOSGA025411 BGIOSGA023718 BGIOSGA027129 BGIOSGA037205 BGIOSGA020960 BGIOSGA028921
BGIOSGA009103 BGIOSGA020120 BGIOSGA034888 BGIOSGA000276 BGIOSGA038076 BGIOSGA025530 BGIOSGA006783 BGIOSGA003411 BGIOSGA035991 BGIOSGA002829 BGIOSGA017771 BGIOSGA032359 BGIOSGA029193 BGIOSGA006673 BGIOSGA010324 BGIOSGA039090 BGIOSGA003495 BGIOSGA027815 BGIOSGA021796 BGIOSGA026107 BGIOSGA023049 BGIOSGA023337 BGIOSGA006304 BGIOSGA024889 BGIOSGA013903
BGIOSGA030266 BGIOSGA032898 BGIOSGA004481 BGIOSGA011797 BGIOSGA000136 BGIOSGA032522 BGIOSGA017066 BGIOSGA000257 BGIOSGA021106 BGIOSGA030373 BGIOSGA030801 BGIOSGA014969 BGIOSGA018975 BGIOSGA022254 BGIOSGA027350 BGIOSGA005453 BGIOSGA024595 BGIOSGA035888 BGIOSGA002693 BGIOSGA011309 BGIOSGA036737 BGIOSGA014321 BGIOSGA001700 BGIOSGA030362 BGIOSGA014946
BGIOSGA038390 BGIOSGA038883 BGIOSGA024290 BGIOSGA002064 BGIOSGA037829 BGIOSGA036585 BGIOSGA037876 BGIOSGA008091 BGIOSGA018205 BGIOSGA011148 BGIOSGA029264 BGIOSGA005145 BGIOSGA031959 BGIOSGA027444 BGIOSGA032349 BGIOSGA009162 BGIOSGA026119 BGIOSGA024299 BGIOSGA040047 BGIOSGA002529 BGIOSGA033468 BGIOSGA030928 BGIOSGA008586 BGIOSGA028989 BGIOSGA035223
BGIOSGA033446 BGIOSGA031928 BGIOSGA013833 BGIOSGA033835 BGIOSGA034060 BGIOSGA020204 BGIOSGA016052 BGIOSGA021756 BGIOSGA024560 BGIOSGA031463 BGIOSGA022709 BGIOSGA030032 BGIOSGA024245 BGIOSGA014287 BGIOSGA033673 BGIOSGA017421 BGIOSGA009958 BGIOSGA013739 BGIOSGA023965 BGIOSGA017348 BGIOSGA038064 BGIOSGA036349 BGIOSGA029441 BGIOSGA002332 BGIOSGA013029
BGIOSGA013348 BGIOSGA015286 BGIOSGA000669 BGIOSGA038123 BGIOSGA035836 BGIOSGA006176 BGIOSGA028672 BGIOSGA033643 BGIOSGA003962 BGIOSGA020810 BGIOSGA037396 BGIOSGA012098 BGIOSGA016184 BGIOSGA022523 BGIOSGA007039 BGIOSGA018339 BGIOSGA035505 BGIOSGA015826 BGIOSGA019664 BGIOSGA016714 BGIOSGA000225 BGIOSGA008371 BGIOSGA022535 BGIOSGA000962 BGIOSGA005866
BGIOSGA032425 BGIOSGA019468 BGIOSGA009026 BGIOSGA007455 BGIOSGA038148 BGIOSGA021414 BGIOSGA018699 BGIOSGA007559 BGIOSGA009260 BGIOSGA040630 BGIOSGA006752 BGIOSGA031688 BGIOSGA023847 BGIOSGA007182 BGIOSGA021963 BGIOSGA011753 BGIOSGA020980 BGIOSGA015097 BGIOSGA028643 BGIOSGA011592 BGIOSGA007793 BGIOSGA010686 BGIOSGA000773 BGIOSGA012019 BGIOSGA005469
BGIOSGA034302 BGIOSGA002333 BGIOSGA011672 BGIOSGA037043 BGIOSGA003472 BGIOSGA004739 BGIOSGA000305 BGIOSGA024637 BGIOSGA040015 BGIOSGA002835 BGIOSGA020370 BGIOSGA032809 BGIOSGA025457 BGIOSGA002581 BGIOSGA018061 BGIOSGA024574 BGIOSGA040636 BGIOSGA007408 BGIOSGA025471 BGIOSGA017955 BGIOSGA037156 BGIOSGA035750 BGIOSGA021967
